Organism: Ananas comosus
Source: MapMan bin assignment (PLAZA 5.0)

Ubc13-Uev1 conjugating E2 complex (7):
Aco016549, Aco018418, Aco008839, Aco006694, LOC109720903, Aco014200, LOC109723981

Ligating E3 (7):
LOC109718612 Aco007436 LOC109717962 LOC109723224 LOC109724980 LOC109710900 LOC109725911

MapMan bin: Protein homeostasis > ubiquitin-proteasome system > ubiquitin-fold protein conjugation > ubiquitin conjugation (ubiquitylation) > polyubiquitination
Identifier: 19.2.2.1.5
Parent bin: Protein homeostasis > ubiquitin-proteasome system > ubiquitin-fold protein conjugation > ubiquitin conjugation (ubiquitylation)
Child terms with annotated genes: Protein homeostasis > ubiquitin-proteasome system > ubiquitin-fold protein conjugation > ubiquitin conjugation (ubiquitylation) > polyubiquitination > Ubc13-Uev1 conjugating E2 complex (7); Protein homeostasis > ubiquitin-proteasome system > ubiquitin-fold protein conjugation > ubiquitin conjugation (ubiquitylation) > polyubiquitination > ligating E3 protein (RGLG) (7)
